Osmoregulated periplasmic glucan (OPG) biosynthesis in Pseudomonas moorei

Class: Glycan metabolism. Proteins placed by automatic annotation (unreviewed entries).

Other members. Genes: opgD (SAMN04490195_0495, A0A1H0Y9K9), opgH (SAMN04490195_5868, A0A1H1J6Q7), opgG (SAMN04490195_5867, A0A1H1J7K6)
